Organism: Propionicimonas paludicola. Proteins placed by automatic annotation (unreviewed entries).

Other members. Genes: ATK74_1980 (A0A2A9CTB9)

Pathway: staphyloxanthin biosynthesis (carotenoid biosynthesis) in Propionicimonas paludicola.
